Protein homeostasis > protein quality control > ER Quality Control (ERQC) machinery > calnexin/calreticulin chaperone system > CNX-CRT cycle > lectin chaperone (CNX)
Setaria italica, MapMan bin assignment (PLAZA 5.0)

Identifier: 19.1.1.1.1.1
Parent bin: Protein homeostasis > protein quality control > ER Quality Control (ERQC) machinery > calnexin/calreticulin chaperone system > CNX-CRT cycle

Genes assigned to this bin (1):
- Seita.7G083500
